# Eucgr.F02587 targets

Organism: Eucalyptus grandis
Source: PlantRegMap
Method: promoter scan with the factor's binding motif, no further support

Genes with the motif in their promoter (1123):
Eucgr.H04616, Eucgr.K01365, Eucgr.D00705, Eucgr.A02188, Eucgr.B01595, Eucgr.J01103, Eucgr.L00204, Eucgr.H03112, Eucgr.J01955, Eucgr.L01678, Eucgr.K01260, Eucgr.H03284, Eucgr.K03002, Eucgr.A02402, Eucgr.E00244, Eucgr.D02250, Eucgr.A00142, Eucgr.E01549, Eucgr.C04062, Eucgr.I02510, Eucgr.C03408, Eucgr.C00459, Eucgr.J01911, Eucgr.K02611, Eucgr.H01946,
Eucgr.L03581, Eucgr.K02287, Eucgr.F00115, Eucgr.F00552, Eucgr.I01557, Eucgr.F00048, Eucgr.I02142, Eucgr.E00482, Eucgr.D02141, Eucgr.K02614, Eucgr.B00721, Eucgr.K01222, Eucgr.A00833, Eucgr.C02103, Eucgr.C00991, Eucgr.E03366, Eucgr.A00362, Eucgr.D00896, Eucgr.H02889, Eucgr.D02117, Eucgr.C03009, Eucgr.B02568, Eucgr.J00202, Eucgr.G02322, Eucgr.D01021,
Eucgr.G01462, Eucgr.A01527, Eucgr.G02560, Eucgr.I01988, Eucgr.F01950, Eucgr.A02599, Eucgr.H04433, Eucgr.L00264, Eucgr.E01212, Eucgr.H03385, Eucgr.B03732, Eucgr.C03960, Eucgr.G01077, Eucgr.B02091, Eucgr.B02887, Eucgr.D00281, Eucgr.H02898, Eucgr.C03677, Eucgr.I00560, Eucgr.B00172, Eucgr.C00638, Eucgr.C02719, Eucgr.F02098, Eucgr.B02192, Eucgr.B02534,
Eucgr.I01054, Eucgr.D02133, Eucgr.F03598, Eucgr.J02610, Eucgr.A02731, Eucgr.B02098, Eucgr.E03076, Eucgr.B01910, Eucgr.I01611, Eucgr.J01456, Eucgr.F04341, Eucgr.A02260, Eucgr.H03767, Eucgr.F00494, Eucgr.C02674, Eucgr.F01545, Eucgr.H01798, Eucgr.F03758, Eucgr.H00611, Eucgr.A00331, Eucgr.G00045, Eucgr.J00738, Eucgr.B02272, Eucgr.H02098, Eucgr.E02797,
Eucgr.D01613, Eucgr.K00154, Eucgr.L00144, Eucgr.F01870, Eucgr.K00830, Eucgr.E00555, Eucgr.H00498, Eucgr.B02383, Eucgr.E03553, Eucgr.B00358, Eucgr.I01243, Eucgr.G00408, Eucgr.A02706, Eucgr.D02626, Eucgr.F02587, Eucgr.C04236, Eucgr.H03129, Eucgr.H04391, Eucgr.H00670, Eucgr.I00286, Eucgr.I02389, Eucgr.E01713, Eucgr.H01849, Eucgr.K02028, Eucgr.F00193,
Eucgr.L01927, Eucgr.J01364, Eucgr.B04014, Eucgr.J01001, Eucgr.K02645, Eucgr.C02168, Eucgr.F00759, Eucgr.J01288, Eucgr.H02170, Eucgr.F03596, Eucgr.B01757, Eucgr.A01143, Eucgr.B01503, Eucgr.C01189, Eucgr.C02894, Eucgr.F04297, Eucgr.H03182, Eucgr.J00068, Eucgr.G01461, Eucgr.F03502, Eucgr.F01658, Eucgr.B00288, Eucgr.F00951, Eucgr.I01599, Eucgr.G03246,
Eucgr.H01899, Eucgr.A01824, Eucgr.F01977, Eucgr.E03242, Eucgr.G03419, Eucgr.A01576, Eucgr.F01129, Eucgr.J01938, Eucgr.J01689, Eucgr.H00970, Eucgr.I00580, Eucgr.A00077, Eucgr.H04259, Eucgr.J00012, Eucgr.F03092, Eucgr.H04860, Eucgr.B02757, Eucgr.L01909, Eucgr.G03002, Eucgr.C00637, Eucgr.B02940, Eucgr.B03953, Eucgr.J01326, Eucgr.H01611, Eucgr.D01615,
Eucgr.G02172, Eucgr.H01544, Eucgr.E00577, Eucgr.E02420, Eucgr.C02987, Eucgr.I02748, Eucgr.A02437, Eucgr.J00303, Eucgr.J02080, Eucgr.C00383, Eucgr.J00966, Eucgr.L03184, Eucgr.A01244, Eucgr.D01200, Eucgr.J00590, Eucgr.B01717, Eucgr.B03184, Eucgr.I02291, Eucgr.L01890, Eucgr.A02790, Eucgr.E01694, Eucgr.H03053, Eucgr.E00918, Eucgr.B03672, Eucgr.H00257,
Eucgr.I00335, Eucgr.K02507, Eucgr.E03972, Eucgr.I01154, Eucgr.E03257, Eucgr.H03415, Eucgr.J03196, Eucgr.G03223, Eucgr.A00906, Eucgr.C01486, Eucgr.F03880, Eucgr.H00506, Eucgr.D01990, Eucgr.A00740, Eucgr.B00436, Eucgr.H00507, Eucgr.H01915, Eucgr.F00971, Eucgr.A02203, Eucgr.I00061, Eucgr.C02889, Eucgr.K02714, Eucgr.F01611, Eucgr.L01104, Eucgr.A02077,
Eucgr.K02679, Eucgr.J01457, Eucgr.B02807, Eucgr.H03471, Eucgr.E03536, Eucgr.E01247, Eucgr.F01791, Eucgr.K03077, Eucgr.D02396, Eucgr.B03559, Eucgr.H03173, Eucgr.G01238, Eucgr.J00079, Eucgr.E01595, Eucgr.K01496, Eucgr.C03045, Eucgr.J01231, Eucgr.E00876, Eucgr.F03097, Eucgr.F03800, Eucgr.F01041, Eucgr.H02816, Eucgr.F02986, Eucgr.A02891, Eucgr.E00144,
Eucgr.F01161, Eucgr.C03460, Eucgr.F02761, Eucgr.B03241, Eucgr.G00202, Eucgr.G02425, Eucgr.B01442, Eucgr.C03449, Eucgr.H03278, Eucgr.C02253, Eucgr.H03650, Eucgr.F03743, Eucgr.G02825, Eucgr.K01502, Eucgr.J01924, Eucgr.C04322, Eucgr.G02774, Eucgr.B03821, Eucgr.J01105, Eucgr.K02213, Eucgr.K03198, Eucgr.H03075, Eucgr.C03649, Eucgr.A01407, Eucgr.K02881,
Eucgr.G01464, Eucgr.H04958, Eucgr.A02867, Eucgr.E00716, Eucgr.B03664, Eucgr.L01789, Eucgr.I02373, Eucgr.C01268, Eucgr.K00320, Eucgr.J02275, Eucgr.A00216, Eucgr.A02551, Eucgr.C03643, Eucgr.K01048, Eucgr.E04220, Eucgr.J00973, Eucgr.H01768, Eucgr.B03133, Eucgr.F03973, Eucgr.L02697, Eucgr.F04345, Eucgr.C03819, Eucgr.H02297, Eucgr.G03134, Eucgr.H04620,
Eucgr.F02149, Eucgr.G00653, Eucgr.H04545, Eucgr.F00461, Eucgr.C00615, Eucgr.D02502, Eucgr.J01506, Eucgr.K03405, Eucgr.C00488, Eucgr.B02686, Eucgr.F00629, Eucgr.H00754, Eucgr.D01040, Eucgr.H03115, Eucgr.H03796, Eucgr.J00203, Eucgr.D02334, Eucgr.I00454, Eucgr.E04076, Eucgr.K01499, Eucgr.K03000, Eucgr.I00967, Eucgr.J00943, Eucgr.K02208, Eucgr.H03532,
Eucgr.B02155, Eucgr.B03903, Eucgr.G01062, Eucgr.D01054, Eucgr.K01035, Eucgr.E02787, Eucgr.K03209, Eucgr.A00639, Eucgr.I01111, Eucgr.I00711, Eucgr.B00078, Eucgr.L00142, Eucgr.K01953, Eucgr.B03018, Eucgr.H03970, Eucgr.J02805, Eucgr.F01666, Eucgr.K00979, Eucgr.G00214, Eucgr.C03989, Eucgr.E00065, Eucgr.E03575, Eucgr.C03893, Eucgr.H04052, Eucgr.H01011,
Eucgr.B02226, Eucgr.J02225, Eucgr.H05086, Eucgr.A01767, Eucgr.L02768, Eucgr.D01093, Eucgr.D01394, Eucgr.F03295, Eucgr.H03292, Eucgr.K01372, Eucgr.A01471, Eucgr.C00650, Eucgr.B03127, Eucgr.C01126, Eucgr.F01754, Eucgr.H00791, Eucgr.K01821, Eucgr.E04065, Eucgr.L01107, Eucgr.B03552, Eucgr.L02195, Eucgr.L02203, Eucgr.K02983, Eucgr.J01433, Eucgr.H04312,
Eucgr.F01963, Eucgr.C00674, Eucgr.L01344, Eucgr.I02731, Eucgr.A02430, Eucgr.H00473, Eucgr.I01519, Eucgr.H03920, Eucgr.D00314, Eucgr.G02264, Eucgr.L02760, Eucgr.C01396, Eucgr.F00641, Eucgr.C01876, Eucgr.D01126, Eucgr.J02213, Eucgr.A00079, Eucgr.H00950, Eucgr.H01249, Eucgr.B00420, Eucgr.H03809, Eucgr.D02303, Eucgr.J02536, Eucgr.A00345, Eucgr.K03130,
Eucgr.L01583, Eucgr.K03519, Eucgr.I00731, Eucgr.J00467, Eucgr.A01303, Eucgr.G03388, Eucgr.D02186, Eucgr.I00921, Eucgr.H04442, Eucgr.A01194, Eucgr.D00706, Eucgr.B03679, Eucgr.C04056, Eucgr.F04126, Eucgr.H04933, Eucgr.I02740, Eucgr.J01137, Eucgr.E00135, Eucgr.K00103, Eucgr.C01043, Eucgr.C03943, Eucgr.B00353, Eucgr.I00789, Eucgr.I01494, Eucgr.J01191,
Eucgr.I02310, Eucgr.L01438, Eucgr.F00135, Eucgr.K02163, Eucgr.F04229, Eucgr.G01240, Eucgr.C01654, Eucgr.C03418, Eucgr.J00051, Eucgr.B03832, Eucgr.H03114, Eucgr.A00778, Eucgr.I01153, Eucgr.D00704, Eucgr.C02804, Eucgr.L00935, Eucgr.G01735, Eucgr.B02280, Eucgr.E04012, Eucgr.L02495, Eucgr.L00488, Eucgr.A01409, Eucgr.B00148, Eucgr.C03670, Eucgr.E03385,
Eucgr.D02331, Eucgr.I02009, Eucgr.F04481, Eucgr.B02345, Eucgr.D01353, Eucgr.I01431, Eucgr.K02596, Eucgr.F03308, Eucgr.G01186, Eucgr.J02294, Eucgr.G01024, Eucgr.C00012, Eucgr.B02403, Eucgr.K00750, Eucgr.H03017, Eucgr.K03524, Eucgr.A00423, Eucgr.F02124, Eucgr.H00470, Eucgr.G00513, Eucgr.A02102, Eucgr.G01645, Eucgr.J02440, Eucgr.F02437, Eucgr.K01386,
Eucgr.F03015, Eucgr.C02126, Eucgr.J01752, Eucgr.L00345, Eucgr.F03197, Eucgr.L01331, Eucgr.B03498, Eucgr.E03951, Eucgr.A01836, Eucgr.H04640, Eucgr.B03586, Eucgr.J02870, Eucgr.B03946, Eucgr.H03136, Eucgr.G03222, Eucgr.L01337, Eucgr.J02949, Eucgr.B00447, Eucgr.F03791, Eucgr.F00330, Eucgr.F00187, Eucgr.H01952, Eucgr.A02447, Eucgr.K01107, Eucgr.I02325,
Eucgr.G01442, Eucgr.C00833, Eucgr.J02445, Eucgr.A02205, Eucgr.J01676, Eucgr.E01015, Eucgr.G01324, Eucgr.F00650, Eucgr.K00238, Eucgr.E03358, Eucgr.G03088, Eucgr.C01383, Eucgr.I01149, Eucgr.H03074, Eucgr.G00723, Eucgr.H00812, Eucgr.J01124, Eucgr.K02567, Eucgr.J01625, Eucgr.K02126, Eucgr.G02898, Eucgr.F01612, Eucgr.C03023, Eucgr.K01264, Eucgr.J00865,
Eucgr.I00584, Eucgr.J00957, Eucgr.H05088, Eucgr.K03477, Eucgr.C00807, Eucgr.F00630, Eucgr.B01177, Eucgr.G01915, Eucgr.E03932, Eucgr.G01121, Eucgr.H04016, Eucgr.A01834, Eucgr.C02754, Eucgr.K00319, Eucgr.L03037, Eucgr.J02930, Eucgr.I02222, Eucgr.K02710, Eucgr.G02724, Eucgr.I01090, Eucgr.C04265, Eucgr.F04401, Eucgr.H00297, Eucgr.J00083, Eucgr.B02899,
Eucgr.B00158, Eucgr.I02691, Eucgr.G01689, Eucgr.I00298, Eucgr.K01813, Eucgr.D00720, Eucgr.E00909, Eucgr.K01057, Eucgr.G03032, Eucgr.D01717, Eucgr.L00132, Eucgr.G02723, Eucgr.J01431, Eucgr.B02232, Eucgr.K01276, Eucgr.J00074, Eucgr.C01968, Eucgr.B00366, Eucgr.L03551, Eucgr.H02120, Eucgr.B03971, Eucgr.D02324, Eucgr.J01703, Eucgr.I00740, Eucgr.L00780,
Eucgr.B01486, Eucgr.C00357, Eucgr.B01031, Eucgr.H04285, Eucgr.C02424, Eucgr.B02514, Eucgr.K03570, Eucgr.I02094, Eucgr.I01449, Eucgr.J02332, Eucgr.H03608, Eucgr.F02906, Eucgr.I00604, Eucgr.G01984, Eucgr.B00462, Eucgr.E03901, Eucgr.H00724, Eucgr.I01395, Eucgr.K00574, Eucgr.J01049, Eucgr.L00008, Eucgr.F02502, Eucgr.B02893, Eucgr.H00494, Eucgr.K01176,
Eucgr.E02261, Eucgr.A00640, Eucgr.K01387, Eucgr.H00133, Eucgr.I00763, Eucgr.G02100, Eucgr.J02609, Eucgr.H05063, Eucgr.F04027, Eucgr.B03908, Eucgr.A00628, Eucgr.J01122, Eucgr.C03675, Eucgr.B02943, Eucgr.J00890, Eucgr.F00643, Eucgr.F03986, Eucgr.C00819, Eucgr.D01169, Eucgr.H01368, Eucgr.G02874, Eucgr.I02232, Eucgr.C00771, Eucgr.E04160, Eucgr.H01834,
Eucgr.H03082, Eucgr.J00446, Eucgr.D00136, Eucgr.F00808, Eucgr.B02234, Eucgr.I01122, Eucgr.F01781, Eucgr.C00770, Eucgr.K01494, Eucgr.I01916, Eucgr.I00549, Eucgr.F04380, Eucgr.F02134, Eucgr.H04056, Eucgr.D00224, Eucgr.H01007, Eucgr.D01709, Eucgr.I00540, Eucgr.C01078, Eucgr.E00495, Eucgr.G02960, Eucgr.L00741, Eucgr.E01593, Eucgr.J03200, Eucgr.A01002,
Eucgr.C04174, Eucgr.G02413, Eucgr.C00651, Eucgr.J00445, Eucgr.F00639, Eucgr.I01605, Eucgr.D01095, Eucgr.G02462, Eucgr.K01124, Eucgr.L03582, Eucgr.F03550, Eucgr.H04853, Eucgr.E00805, Eucgr.G02885, Eucgr.F03956, Eucgr.D02654, Eucgr.F02840, Eucgr.F00153, Eucgr.I00474, Eucgr.B03128, Eucgr.A02286, Eucgr.J00575, Eucgr.A01930, Eucgr.F00455, Eucgr.G02583,
Eucgr.E03315, Eucgr.F03244, Eucgr.H04240, Eucgr.B03782, Eucgr.I01705, Eucgr.J00392, Eucgr.J00903, Eucgr.G01682, Eucgr.E00328, Eucgr.F00407, Eucgr.I00276, Eucgr.G01119, Eucgr.A00686, Eucgr.J03115, Eucgr.I01537, Eucgr.B00394, Eucgr.K03389, Eucgr.B02726, Eucgr.H01621, Eucgr.A02806, Eucgr.F03345, Eucgr.G01436, Eucgr.F02942, Eucgr.A01067, Eucgr.G00080,
Eucgr.I02448, Eucgr.C01134, Eucgr.I01478, Eucgr.B03288, Eucgr.F03703, Eucgr.K00475, Eucgr.H04473, Eucgr.A00638, Eucgr.J01179, Eucgr.B03107, Eucgr.G03060, Eucgr.L00421, Eucgr.B03590, Eucgr.G02307, Eucgr.I00694, Eucgr.K02308, Eucgr.D00919, Eucgr.H01753, Eucgr.L02491, Eucgr.A01019, Eucgr.D02651, Eucgr.B00897, Eucgr.A02135, Eucgr.B01324, Eucgr.I00423,
Eucgr.A01970, Eucgr.H00721, Eucgr.F00490, Eucgr.J01136, Eucgr.D01028, Eucgr.H01277, Eucgr.H02917, Eucgr.I00924, Eucgr.B03464, Eucgr.D01171, Eucgr.F04470, Eucgr.C00844, Eucgr.H01256, Eucgr.D02214, Eucgr.F02627, Eucgr.E01672, Eucgr.D01983, Eucgr.J00970, Eucgr.F04031, Eucgr.A00373, Eucgr.L03357, Eucgr.I01979, Eucgr.H00938, Eucgr.B03882, Eucgr.G00114,
Eucgr.F02659, Eucgr.B03284, Eucgr.B01318, Eucgr.B02764, Eucgr.G02575, Eucgr.I02577, Eucgr.H04017, Eucgr.K00799, Eucgr.C01488, Eucgr.I02661, Eucgr.J01225, Eucgr.F03285, Eucgr.J01692, Eucgr.K00883, Eucgr.H03469, Eucgr.I00630, Eucgr.B03591, Eucgr.F00400, Eucgr.L01098, Eucgr.I02118, Eucgr.E00032, Eucgr.J00271, Eucgr.F03957, Eucgr.G03056, Eucgr.B00651,
Eucgr.A01065, Eucgr.K02224, Eucgr.H03949, Eucgr.B01513, Eucgr.D01947, Eucgr.L03392, Eucgr.G01582, Eucgr.D00017, Eucgr.H03126, Eucgr.B03770, Eucgr.J02821, Eucgr.L02805, Eucgr.K03482, Eucgr.H03343, Eucgr.F02043, Eucgr.L03148, Eucgr.B00399, Eucgr.F01547, Eucgr.H02306, Eucgr.H00222, Eucgr.F04068, Eucgr.G00246, Eucgr.G00514, Eucgr.J02978, Eucgr.F01425,
Eucgr.L01813, Eucgr.B03294, Eucgr.G03125, Eucgr.D00928, Eucgr.K03454, Eucgr.H02782, Eucgr.G01317, Eucgr.G01063, Eucgr.E01670, Eucgr.J02214, Eucgr.L00133, Eucgr.E03796, Eucgr.H02635, Eucgr.B03678, Eucgr.D01704, Eucgr.G00474, Eucgr.C03470, Eucgr.F00331, Eucgr.L00782, Eucgr.B00034, Eucgr.J02973, Eucgr.B02259, Eucgr.E03873, Eucgr.L02767, Eucgr.J01128,
Eucgr.H02449, Eucgr.F01530, Eucgr.I02302, Eucgr.H01863, Eucgr.K02802, Eucgr.B01123, Eucgr.H03055, Eucgr.E03445, Eucgr.E02357, Eucgr.J03025, Eucgr.F03658, Eucgr.I02610, Eucgr.B00615, Eucgr.J01892, Eucgr.E02387, Eucgr.B02854, Eucgr.E04218, Eucgr.F02334, Eucgr.B02694, Eucgr.H04303, Eucgr.C00118, Eucgr.B01479, Eucgr.G02177, Eucgr.A01406, Eucgr.F01857,
Eucgr.A02594, Eucgr.H02553, Eucgr.E03068, Eucgr.L00776, Eucgr.K00129, Eucgr.C03729, Eucgr.F03495, Eucgr.E03069, Eucgr.I00047, Eucgr.B03134, Eucgr.D01428, Eucgr.F03840, Eucgr.K03525, Eucgr.I02300, Eucgr.L01925, Eucgr.G02959, Eucgr.E02983, Eucgr.F03815, Eucgr.A00905, Eucgr.F02718, Eucgr.B02760, Eucgr.G03016, Eucgr.A01308, Eucgr.G01072, Eucgr.A00492,
Eucgr.D01764, Eucgr.F03510, Eucgr.C02432, Eucgr.A02700, Eucgr.A01168, Eucgr.F00205, Eucgr.D00451, Eucgr.F02310, Eucgr.L02069, Eucgr.K02886, Eucgr.E04060, Eucgr.F02984, Eucgr.H04372, Eucgr.G03212, Eucgr.B01304, Eucgr.J00991, Eucgr.D01840, Eucgr.I01534, Eucgr.K03322, Eucgr.H02956, Eucgr.K01497, Eucgr.F02945, Eucgr.E01789, Eucgr.D00668, Eucgr.F01835,
Eucgr.D02430, Eucgr.C00676, Eucgr.K02631, Eucgr.I01251, Eucgr.C03056, Eucgr.B02851, Eucgr.H02279, Eucgr.K00741, Eucgr.G02080, Eucgr.J02883, Eucgr.B02733, Eucgr.H03356, Eucgr.E00142, Eucgr.F01867, Eucgr.F02829, Eucgr.J02365, Eucgr.F00642, Eucgr.C01240, Eucgr.B02029, Eucgr.J01168, Eucgr.C01313, Eucgr.J00588, Eucgr.J00043, Eucgr.H01015, Eucgr.E03078,
Eucgr.H01659, Eucgr.E03677, Eucgr.D01447, Eucgr.G01458, Eucgr.G02521, Eucgr.G02320, Eucgr.A00332, Eucgr.B03930, Eucgr.H04561, Eucgr.H04786, Eucgr.B01736, Eucgr.L02187, Eucgr.F02743, Eucgr.C03433, Eucgr.J00486, Eucgr.B00865, Eucgr.C00993, Eucgr.J02697, Eucgr.A01806, Eucgr.E03384, Eucgr.H00105, Eucgr.C00477, Eucgr.G02444, Eucgr.F00428, Eucgr.D01369,
Eucgr.F01952, Eucgr.G02452, Eucgr.A01894, Eucgr.H04968, Eucgr.J02305, Eucgr.A02711, Eucgr.D01324, Eucgr.D00323, Eucgr.D00853, Eucgr.F01100, Eucgr.L01872, Eucgr.G00519, Eucgr.A01969, Eucgr.B02861, Eucgr.F03776, Eucgr.K03468, Eucgr.I01444, Eucgr.L01525, Eucgr.J02254, Eucgr.I01669, Eucgr.L00123, Eucgr.I00088, Eucgr.C00742, Eucgr.J02948, Eucgr.C01459,
Eucgr.G02088, Eucgr.G01074, Eucgr.I00442, Eucgr.E00349, Eucgr.K00842, Eucgr.H04242, Eucgr.J02866, Eucgr.K03422, Eucgr.I00360, Eucgr.K01116, Eucgr.H01477, Eucgr.K02924, Eucgr.K02890, Eucgr.I01632, Eucgr.I00707, Eucgr.J00460, Eucgr.B03470, Eucgr.H03362, Eucgr.L02671, Eucgr.B00649, Eucgr.H04799, Eucgr.B01307, Eucgr.D02312, Eucgr.B00171, Eucgr.H04600,
Eucgr.E01310, Eucgr.J03133, Eucgr.I00481, Eucgr.L00736, Eucgr.A01289, Eucgr.C03298, Eucgr.D02637, Eucgr.H02157, Eucgr.H02714, Eucgr.I02336, Eucgr.L02278, Eucgr.B03706, Eucgr.G00650, Eucgr.A02665, Eucgr.B00321, Eucgr.L02883, Eucgr.F03784, Eucgr.J00089, Eucgr.H01628, Eucgr.H04490, Eucgr.E02861, Eucgr.G02490, Eucgr.K02630, Eucgr.B00174, Eucgr.F00228,
Eucgr.H00001, Eucgr.C02997, Eucgr.E03935, Eucgr.A01144, Eucgr.B01416, Eucgr.I02592, Eucgr.A02376, Eucgr.K03314, Eucgr.C00135, Eucgr.K03487, Eucgr.G01451, Eucgr.L02065, Eucgr.B02501, Eucgr.H02957, Eucgr.A01865, Eucgr.F00138, Eucgr.I02299, Eucgr.F01428, Eucgr.J02441, Eucgr.L03510, Eucgr.F01368, Eucgr.K03169, Eucgr.L01465, Eucgr.F04247, Eucgr.F03579,
Eucgr.A02045, Eucgr.G01650, Eucgr.E01677, Eucgr.F01598, Eucgr.G01057, Eucgr.K03580, Eucgr.I01333, Eucgr.C04101, Eucgr.H04399, Eucgr.J00281, Eucgr.H00053, Eucgr.D00285, Eucgr.C03181, Eucgr.J00620, Eucgr.B00063, Eucgr.I00359, Eucgr.K02887, Eucgr.C03004, Eucgr.J00343, Eucgr.L00468, Eucgr.J01300, Eucgr.G00518, Eucgr.D01776, Eucgr.K03195, Eucgr.K03197,
Eucgr.G02318, Eucgr.A02413, Eucgr.C00348, Eucgr.D00905, Eucgr.G00796, Eucgr.H00923, Eucgr.J01833, Eucgr.D00638, Eucgr.E00833, Eucgr.H00972, Eucgr.E00594, Eucgr.I00339, Eucgr.K02917, Eucgr.D00934, Eucgr.B01067, Eucgr.D00935, Eucgr.J01262, Eucgr.B01083, Eucgr.F03004, Eucgr.L00134, Eucgr.D00865, Eucgr.C02765, Eucgr.I01134, Eucgr.I02451, Eucgr.D01927,
Eucgr.H00460, Eucgr.E01095, Eucgr.L00139, Eucgr.F01048, Eucgr.I00720, Eucgr.K00740, Eucgr.K00668, Eucgr.D00050, Eucgr.H03357, Eucgr.C03447, Eucgr.K02800, Eucgr.K00911, Eucgr.H00296, Eucgr.J02173, Eucgr.K02895, Eucgr.H04660, Eucgr.J00236, Eucgr.F04114, Eucgr.K03177, Eucgr.F03211, Eucgr.J02534, Eucgr.A02843, Eucgr.J03035
